Organism: Phyllostachys edulis
Source: MapMan bin assignment (PLAZA 5.0)

Genes assigned to this bin (1):
- PH02Gene42457

MapMan bin: Protein biosynthesis > translation elongation > eEF2 mRNA-translocation factor activity > regulatory eEF2 diphthamide-modification > diphthine methyl ester synthase (DPH5)
Identifier: 17.5.2.2.5
Parent bin: Protein biosynthesis > translation elongation > eEF2 mRNA-translocation factor activity > regulatory eEF2 diphthamide-modification
